Lipid A biosynthesis in Haemophilus influenzae 477

Genome GCF_000931575.1 (Gammaproteobacteria); 9 of 9 orthologous groups present.

- LpxA, Acyl-[acyl carrier protein]--UDP-N-acetylglucosamine O-acyltransferase (COG1043; EC 2.3.1.129): NTHI477_RS03305 (WP_005686331.1, 262 aa)
  a (3R)-hydroxyacyl-[ACP] + UDP-N-acetyl-alpha-D-glucosamine = a UDP-3-O-[(3R)-3-hydroxyacyl]-N-acetyl-alpha-D-glucosamine + holo-[ACP]
- LpxC, UDP-3-O-acyl-N-acetylglucosamine deacetylase (COG0774; EC 3.5.1.108): NTHI477_RS02915 (WP_005657242.1, 305 aa)
  a UDP-3-O-[(3R)-3-hydroxyacyl]-N-acetyl-alpha-D-glucosamine + H2O = a UDP-3-O-[(3R)-3-hydroxyacyl]-alpha-D-glucosamine + acetate
- LpxD, UDP-3-O-[3-hydroxymyristoyl] glucosamine N-acyltransferase (COG1044; EC 2.3.1.191): NTHI477_RS03920 (WP_011272285.1, 341 aa)
  a UDP-3-O-[(3R)-3-hydroxyacyl]-alpha-D-glucosamine + a (3R)-hydroxyacyl-[ACP] = a UDP-2-N,3-O-bis[(3R)-3-hydroxyacyl]-alpha-D-glucosamine + holo-[ACP] + H(+)
- LpxB, Lipid A disaccharide synthetase (COG0763; EC 2.4.1.182): NTHI477_RS03310 (WP_042594427.1, 390 aa)
  a lipid X + a UDP-2-N,3-O-bis[(3R)-3-hydroxyacyl]-alpha-D-glucosamine = a lipid A disaccharide + UDP + H(+)
- LpxK, Tetraacyldisaccharide-1-P 4'-kinase (Lipid A 4'-kinase) (COG1663; EC 2.7.1.130): NTHI477_RS05375 (WP_005657751.1, 332 aa)
  a lipid A disaccharide + ATP = a lipid IVA + ADP + H(+)
- KdsA, 3-deoxy-D-manno-octulosonic acid (KDO) 8-phosphate synthase (COG2877; EC 2.5.1.55): NTHI477_RS00500 (WP_005654784.1, 284 aa)
  D-arabinose 5-phosphate + phosphoenolpyruvate + H2O = 3-deoxy-alpha-D-manno-2-octulosonate-8-phosphate + phosphate
- KdsB, CMP-2-keto-3-deoxyoctulosonic acid synthetase (COG1212; EC 2.7.7.38): NTHI477_RS05370 (WP_044331544.1, 254 aa)
  3-deoxy-alpha-D-manno-oct-2-ulosonate + CTP = CMP-3-deoxy-beta-D-manno-octulosonate + diphosphate
- KdtA, 3-deoxy-D-manno-octulosonic-acid transferase (COG1519; EC 2.4.99.12;EC 2.4.99.13): NTHI477_RS08695 (WP_005692705.1, 427 aa)
  a lipid IVA + CMP-3-deoxy-beta-D-manno-octulosonate = an alpha-Kdo-(2->6)-lipid IVA + CMP + H(+); an alpha-Kdo-(2->6)-lipid IVA + CMP-3-deoxy-beta-D-manno-octulosonate = an alpha-Kdo-(2->4)-alpha-Kdo-(2->6)-lipid IVA + CMP + H(+)
- LpxP, Palmitoleoyl-ACP: Kdo2-lipid-IV acyltransferase (COG1560; EC 2.3.1.242): NTHI477_RS00640 (WP_044329926.1, 311 aa), NTHI477_RS06100 (WP_038440871.1, 318 aa)
  (9Z)-hexadecenoyl-[ACP] + alpha-Kdo-(2->4)-alpha-Kdo-(2->6)-lipid IVA (E. coli) = (9Z)-hexadecenoyl-(Kdo)2-lipid IVA (E. coli) + holo-[ACP]
